Histidine metabolism in Vibrio splendidus
Subsystem of Vibrio_splendidus_S52_bc47__testmultiplegenomes_RAST_fbamodel_SEED_model (TheMEMOLab/SalmonMicrobialGenomeAtlas_SMGA), a genome-scale metabolic model of Vibrio splendidus. It holds 15 reactions and 17 genes.
The model file names no subsystems; reactions are grouped by the subsystem or pathway that their identifiers have in BiGG, VMH, KEGG or MetaCyc, so a group may be only a fragment of its pathway.

- 2-Oxoglutarate + L-histidinol-phosphate ⇌ L-Glutamate + imidazole acetol-phosphate in the cytosol_0. 5-Amino-2-oxopentanoate:2-oxoglutarate aminotransferase (EC 2.6.1.9), encoded by Vibrio_splendidus_S52_bc47__testmultiplegenomes.RAST.CDS.2209 or Vibrio_splendidus_S52_bc47__testmultiplegenomes.RAST.CDS.3096.
- L-Glutamate + Formamide → H2O + N-Formimino-L-glutamate in the cytosol_0. N-Formimino-L-glutamate formiminohydrolase (EC 3.5.3.8), encoded by Vibrio_splendidus_S52_bc47__testmultiplegenomes.RAST.CDS.2322.
- ATP + PRPP → PPi + H+ + Phosphoribosyl-ATP in the cytosol_0. 1 5 phospho D ribosyl ATP diphosphate phospho alpha D ribosyl transferase (EC 2.4.2.17), encoded by Vibrio_splendidus_S52_bc47__testmultiplegenomes.RAST.CDS.3098.
- H2O + Phosphoribosyl-ATP → PPi + 2 H+ + Phosphoribosyl-AMP in the cytosol_0. Phosphoribosyl-ATP pyrophosphohydrolase (EC 3.6.1.31), encoded by Vibrio_splendidus_S52_bc47__testmultiplegenomes.RAST.CDS.3091.
- H2O + Phosphoribosyl-AMP ⇌ phosphoribosylformiminoaicar-phosphate in the cytosol_0. 1-(5-phospho-D-ribosyl)-AMP 1,6-hydrolase (EC 3.5.4.19), encoded by Vibrio_splendidus_S52_bc47__testmultiplegenomes.RAST.CDS.3091.
- H+ + phosphoribosylformiminoaicar-phosphate ⇌ phosphoribulosylformimino-AICAR-phosphate in the cytosol_0. N 5 Phospho D ribosylformimino 5 amino 1 5 phospho D ribosyl 4 imidazolecarboxamide ketol isomerase (EC 5.3.1.16), encoded by Vibrio_splendidus_S52_bc47__testmultiplegenomes.RAST.CDS.3093.
- L-Glutamine + phosphoribulosylformimino-AICAR-phosphate → L-Glutamate + 2 H+ + D-erythro-imidazol-glycerol-phosphate + AICAR in the cytosol_0. Imidazole-glycerol-3-phosphate synthase (EC 2.4.2.-, 4.1.3.-, 4.3.2.10), encoded by Vibrio_splendidus_S52_bc47__testmultiplegenomes.RAST.CDS.3094 or Vibrio_splendidus_S52_bc47__testmultiplegenomes.RAST.CDS.3092.
- D-erythro-imidazol-glycerol-phosphate → H2O + imidazole acetol-phosphate in the cytosol_0. D-erythro-1-(Imidazol-4-yl)glycerol 3-phosphate hydro-lyase (EC 4.2.1.19), encoded by Vibrio_splendidus_S52_bc47__testmultiplegenomes.RAST.CDS.3095.
- H2O + L-histidinol-phosphate → Phosphate + L-Histidinol in the cytosol_0. L-Histidinol-phosphate phosphohydrolase (EC 3.1.3.15), encoded by Vibrio_splendidus_S52_bc47__testmultiplegenomes.RAST.CDS.3095.
- NAD + L-Histidinol ⇌ NADH + H+ + L-Histidinal in the cytosol_0. L-Histidinol:NAD+ oxidoreductase (EC 1.1.1.23), encoded by Vibrio_splendidus_S52_bc47__testmultiplegenomes.RAST.CDS.3097.
- H2O + NAD + L-Histidinal → NADH + 2 H+ + L-Histidine in the cytosol_0. L-Histidinal:NAD+ oxidoreductase (EC 1.1.1.23), encoded by Vibrio_splendidus_S52_bc47__testmultiplegenomes.RAST.CDS.3097.
- L-Histidine → NH3 + Urocanate in the cytosol_0. L histidine ammonia lyase urocanate forming (EC 4.3.1.3), encoded by Vibrio_splendidus_S52_bc47__testmultiplegenomes.RAST.CDS.2320.
- H+ + 4-Imidazolone-5-propanoate ⇌ H2O + Urocanate in the cytosol_0. 4,5-Dihydro-4-oxo-5-imidazolepropanoate hydro-lyase (EC 4.2.1.49), encoded by Vibrio_splendidus_S52_bc47__testmultiplegenomes.RAST.CDS.2321.
- H2O + H+ + 4-Imidazolone-5-propanoate → N-Formimino-L-glutamate in the cytosol_0. 4-imidazolone-5-propanoate amidohydrolase (EC 3.5.2.7), encoded by Vibrio_splendidus_S52_bc47__testmultiplegenomes.RAST.CDS.2323.
- H2O + NAD + Imidazole acetaldehyde → NADH + 2 H+ + 4-Imidazoleacetate in the cytosol_0. Imidazole acetaldehyde:NAD+ oxidoreductase (EC 1.2.1.3), encoded by Vibrio_splendidus_S52_bc47__testmultiplegenomes.RAST.CDS.4056 or Vibrio_splendidus_S52_bc47__testmultiplegenomes.RAST.CDS.2336 or Vibrio_splendidus_S52_bc47__testmultiplegenomes.RAST.CDS.4365 or Vibrio_splendidus_S52_bc47__testmultiplegenomes.RAST.CDS.4025.

Genes: Vibrio_splendidus_S52_bc47__testmultiplegenomes.RAST.CDS.2209, Vibrio_splendidus_S52_bc47__testmultiplegenomes.RAST.CDS.3096, Vibrio_splendidus_S52_bc47__testmultiplegenomes.RAST.CDS.2320, Vibrio_splendidus_S52_bc47__testmultiplegenomes.RAST.CDS.3098, Vibrio_splendidus_S52_bc47__testmultiplegenomes.RAST.CDS.3095, Vibrio_splendidus_S52_bc47__testmultiplegenomes.RAST.CDS.3097, Vibrio_splendidus_S52_bc47__testmultiplegenomes.RAST.CDS.3091, Vibrio_splendidus_S52_bc47__testmultiplegenomes.RAST.CDS.3093, Vibrio_splendidus_S52_bc47__testmultiplegenomes.RAST.CDS.2323, Vibrio_splendidus_S52_bc47__testmultiplegenomes.RAST.CDS.3094, Vibrio_splendidus_S52_bc47__testmultiplegenomes.RAST.CDS.3092, Vibrio_splendidus_S52_bc47__testmultiplegenomes.RAST.CDS.4056, Vibrio_splendidus_S52_bc47__testmultiplegenomes.RAST.CDS.2336, Vibrio_splendidus_S52_bc47__testmultiplegenomes.RAST.CDS.4365, Vibrio_splendidus_S52_bc47__testmultiplegenomes.RAST.CDS.4025, Vibrio_splendidus_S52_bc47__testmultiplegenomes.RAST.CDS.2322, Vibrio_splendidus_S52_bc47__testmultiplegenomes.RAST.CDS.2321